Pathway: Phenylalanine metabolism - Macrococcus animalis
KEGG pathway manm00360
Organism: Macrococcus animalis (Prokaryotes > Bacteria > Bacilli > Macrococcus)
The steps and any description are KEGG's general ones. This genome's genes are matched to them by orthology.
Only part of this genome's gene assignments is listed here.
Class: Metabolism > Amino acid metabolism

Reactions
- D-Phenylalanine <=> Phenylpyruvate. D-Phenylalanine + 2-Oxoglutarate <=> Phenylpyruvate + D-Glutamate (R01582, EC 2.6.1.21). Catalysed by D-alanine transaminase: dat (ACMGE9_10240).
